Pathway: Other glycan degradation - Heyndrickxia oleronia
KEGG pathway bou00511
Organism: Heyndrickxia oleronia (Prokaryotes > Bacteria > Bacilli > Heyndrickxia)
Derived from the reference map by orthology, which does not show that the pathway is active here.
Class: Metabolism > Glycan biosynthesis and metabolism

## Genes
* ebgA (I5818_05465): beta-galactosidase subunit alpha [K12111; EC 3.2.1.23]
